GDP-alpha-D-mannose biosynthesis in Mycena indigotica

Class: Nucleotide-sugar biosynthesis. Proteins placed by automatic annotation (unreviewed entries).

Sub-pathway: alpha-D-mannose 1-phosphate from D-fructose 6-phosphate
Step 1 of 2: mannose-6-phosphate isomerase (EC 5.3.1.8). Genes: MIND_00346900 (A0A8H6WB18)
  D-mannose 6-phosphate = D-fructose 6-phosphate [RHEA:12356]
Step 2 of 2: phosphomannomutase (EC 5.4.2.8). Genes: MIND_00334500 (A0A8H6T2D1)
  alpha-D-mannose 1-phosphate = D-mannose 6-phosphate [RHEA:11140]
